# Photosynthesis > photophosphorylation > chlororespiration

Organism: Oryza sativa ssp. indica
Source: MapMan bin assignment (PLAZA 5.0)

Photosynthesis > photophosphorylation > chlororespiration > NADH dehydrogenase-like (NDH) complex (33):
- OsR498G0022237600.01
- OsR498G0022238000.01
- OsR498G0101752900.01
- OsR498G0102462400.01
- OsR498G0102739700.01
- OsR498G0202806100.01
- OsR498G0203053700.01
- OsR498G0204173800.01
- OsR498G0204758500.01
- OsR498G0305124000.01
- OsR498G0305127300.01
- OsR498G0305256800.01
- OsR498G0307046600.01
- OsR498G0307400200.01
- OsR498G0408921900.01
- OsR498G0408987700.01
- OsR498G0409343100.01
- OsR498G0509564300.01
- OsR498G0510592600.01
- OsR498G0611505800.01
- OsR498G0611893000.01
- OsR498G0612783800.01
- OsR498G0713369300.01
- OsR498G0713575100.01
- OsR498G0713690400.01
- OsR498G0815270100.01
- OsR498G0815615900.01
- OsR498G0816144700.01
- OsR498G0917046000.01
- OsR498G1018217600.01
- OsR498G1119619400.01
- OsR498G1221297100.01
- OsR498G1221663400.01

Photosynthesis > photophosphorylation > chlororespiration > non-heme diiron quinol oxidase (PTOX) (1):
OsR498G0409459400.01

Identifier: 1.1.8
Parent bin: Photosynthesis > photophosphorylation
Child terms with annotated genes: Photosynthesis > photophosphorylation > chlororespiration > NADH dehydrogenase-like (NDH) complex (33); Photosynthesis > photophosphorylation > chlororespiration > non-heme diiron quinol oxidase (PTOX) (1)
